# Methane metabolism - Pseudomonas bijieensis
KEGG pathway pbz00680
Organism: Pseudomonas bijieensis (Prokaryotes > Bacteria > other Gammaproteobacteria > Pseudomonas)
The steps and any description are KEGG's general ones. This genome's genes are matched to them by orthology.
Class: Metabolism > Energy metabolism

Methane is metabolized principally by methanotrophs and methanogens in the global carbon cycle. Methanotrophs consume methane as the only source of carbon, while methanogens produce methane as a metabolic byproduct. Methylotrophs, which are microorganisms that can obtain energy for growth by oxidizing one-carbon compounds, such as methanol and methane, are situated between methanotrophs and methanogens. Methanogens can obtain energy for growth by converting a limited number of substrates to methane under anaerobic conditions. Three types of methanogenic pathways are known: CO2 to methane, methanol to methane, and acetate to methane. Methanogens use 2-mercaptoethanesulfonate (CoM; coenzyme M) as the terminal methyl carrier in methanogenesis and have four enzymes for CoM biosynthesis. Coenzyme B-Coenzyme M heterodisulfide reductase (Hdr), requiring for the final reaction steps of methanogenic pathway, is divided into two types: cytoplasmic HdrABC in most methanogens and membrane-bound HdrED in Methanosarcina species. In methanotrophs and methyltrophs methane is oxidized to form formaldehyde, which is at the diverging point for further oxidation to CO2 for energy source and assimilation for biosynthesis. There are three pathways that convert formaldehyde to C2 or C3 compounds: serine pathway, ribulose monophosphate pathway, and xylulose monophosphate pathway. The first two pathways are found in prokaryotes and the third is found in yeast. As a special case of methylotrophs, various amines can be used as carbon sources in trimethylamine metabolism.

Serine biosynthesis, glycerate-3P => serine (module M00020, complete in this genome)
1) 3-Phospho-D-glycerate => 3-Phosphonooxypyruvate. 3-Phospho-D-glycerate + NAD+ <=> 3-Phosphonooxypyruvate + NADH + H+ (R01513, EC 1.1.1.95). Catalysed by D-3-phosphoglycerate dehydrogenase / 2-oxoglutarate reductase: serA (GN234_16875).
2) 3-Phosphonooxypyruvate => O-Phospho-L-serine. O-Phospho-L-serine + 2-Oxoglutarate <=> 3-Phosphonooxypyruvate + L-Glutamate (R04173, EC 2.6.1.52). Catalysed by phosphoserine aminotransferase: serC (GN234_09975).
3) O-Phospho-L-serine => L-Serine. O-Phospho-L-serine + H2O <=> L-Serine + Orthophosphate (R00582, EC 3.1.3.3). Catalysed by phosphoserine phosphatase: serB (GN234_15415); phosphoserine / homoserine phosphotransferase: thrH (GN234_27355).

Formaldehyde assimilation, serine pathway (module M00346, partly present)
1) Glycine => L-Serine. 5,10-Methylenetetrahydrofolate + Glycine + H2O <=> Tetrahydrofolate + L-Serine (R00945, EC 2.1.2.1). Catalysed by glycine hydroxymethyltransferase: GN234_20715, GN234_22495, GN234_23545.
2) L-Serine => Hydroxypyruvate. Reaction R00588. No gene is listed for this step.
3) Hydroxypyruvate => D-Glycerate. D-Glycerate + NAD+ <=> Hydroxypyruvate + NADH + H+ (R01388, EC 1.1.1.29). Catalysed by glycerate dehydrogenase: GN234_13500.
4) D-Glycerate => 2-Phospho-D-glycerate. D-Glycerate + ATP <=> 2-Phospho-D-glycerate + ADP (R08572, EC 2.7.1.165). Catalysed by glycerate 2-kinase: GN234_26285.
5) 2-Phospho-D-glycerate <=> Phosphoenolpyruvate. 2-Phospho-D-glycerate <=> Phosphoenolpyruvate + H2O (R00658, EC 4.2.1.11). Catalysed by enolase 1/2/3: eno (GN234_12515).
6) Phosphoenolpyruvate => Oxaloacetate. Orthophosphate + Oxaloacetate <=> H2O + Phosphoenolpyruvate + CO2 (R00345, EC 4.1.1.31). Catalysed by phosphoenolpyruvate carboxylase: ppc (GN234_12770).
7) Oxaloacetate => (S)-Malate. Reaction R00342. No gene is listed for this step.
8) (S)-Malate => L-Malyl-CoA. Reaction R01256. No gene is listed for this step.
9) L-Malyl-CoA => Glyoxylate. Reaction R00473. No gene is listed for this step.
10) Glyoxylate => Glycine. Reaction R00588. No gene is listed for this step.

Formaldehyde assimilation, xylulose monophosphate pathway (module M00344, partly present)
1) Formaldehyde => Glycerone. Reaction R01440. No gene is listed for this step.
2) Glycerone => Glycerone phosphate. Reaction R01011. No gene is listed for this step.
3) Glycerone phosphate <=> D-Fructose 1,6-bisphosphate. D-Fructose 1,6-bisphosphate <=> Glycerone phosphate + D-Glyceraldehyde 3-phosphate (R01068, EC 4.1.2.13). Catalysed by fructose-bisphosphate aldolase, class II: fba (GN234_20475).
4) D-Fructose 1,6-bisphosphate => D-Fructose 6-phosphate. D-Fructose 1,6-bisphosphate + H2O <=> D-Fructose 6-phosphate + Orthophosphate (R00762, EC 3.1.3.11). Catalysed by fructose-1,6-bisphosphatase I: GN234_16275.

Further reactions
* Acetyl phosphate <=> Acetyl-CoA. Acetyl-CoA + Orthophosphate <=> CoA + Acetyl phosphate (R00230, EC 2.3.1.8). Catalysed by phosphate acetyltransferase: pta (GN234_23375).
* Acetate <=> Acetyl-CoA. ATP + Acetate + CoA <=> AMP + Diphosphate + Acetyl-CoA (R00235, EC 6.2.1.1). Catalysed by acetyl-CoA synthetase: GN234_02710, acs (GN234_22820), acs (GN234_25340).
* L-Serine => 5,10-Methylenetetrahydromethanopterin. L-Serine + 5,6,7,8-Tetrahydromethanopterin <=> 5,10-Methylenetetrahydromethanopterin + Glycine + H2O (R09099, EC 2.1.2.1). Catalysed by glycine hydroxymethyltransferase: GN234_20715, GN234_22495, GN234_23545.
* 2-Phospho-D-glycerate <=> 3-Phospho-D-glycerate (R01518, EC 5.4.2.12). Catalysed by 2,3-bisphosphoglycerate-independent phosphoglycerate mutase: GN234_16365.
* Formate => CO2. Formate + NAD+ <=> H+ + CO2 + NADH (R00519, EC 1.17.1.9). Catalysed by formate dehydrogenase major subunit: fdhF (GN234_01745); formate dehydrogenase iron-sulfur subunit: GN234_01740; formate dehydrogenase subunit delta: GN234_01750; formate dehydrogenase subunit gamma: GN234_01735.
* Pyruvate => Phosphoenolpyruvate. ATP + Pyruvate + H2O <=> AMP + Phosphoenolpyruvate + Orthophosphate (R00199, EC 2.7.9.2). Catalysed by pyruvate, water dikinase: ppsA (GN234_09315).
* Formaldehyde => Formate. Formaldehyde + NAD+ + H2O <=> Formate + NADH + H+ (R00604, EC 1.2.1.46). Catalysed by glutathione-independent formaldehyde dehydrogenase: fdhA (GN234_20745).
* S-(Hydroxymethyl)glutathione => S-Formylglutathione. S-(Hydroxymethyl)glutathione + NAD+ <=> S-Formylglutathione + NADH + H+ (R06983, EC 1.1.1.284). Catalysed by S-(hydroxymethyl)glutathione dehydrogenase / alcohol dehydrogenase: GN234_12495, GN234_28760.
* S-Formylglutathione => Formate. S-Formylglutathione + H2O <=> Formate + Glutathione (R00527, EC 3.1.2.12). Catalysed by S-formylglutathione hydrolase: fghA (GN234_12490).
* Methylamine => N-Methyl-L-glutamate. Methylamine + L-Glutamate <=> Ammonia + N-Methyl-L-glutamate (R01586, EC 2.1.1.21). Catalysed by methylamine---glutamate N-methyltransferase subunit A: GN234_06175; methylamine---glutamate N-methyltransferase subunit B: GN234_06170; methylamine---glutamate N-methyltransferase subunit C: GN234_06165.
* Trimethylamine => Trimethylamine N-oxide. Trimethylamine + NADPH + H+ + Oxygen <=> Trimethylamine N-oxide + NADP+ + H2O (R05623, EC 1.14.13.148). Catalysed by trimethylamine monooxygenase: GN234_06140.
* Trimethylamine N-oxide => Dimethylamine. Trimethylamine N-oxide <=> Dimethylamine + Formaldehyde (R02512, EC 4.1.2.32). Catalysed by trimethylamine-oxide aldolase: GN234_06145.

Modules complete in this genome
* Serine biosynthesis, glycerate-3P => serine (M00020)
